MapMan bin: Solute transport > primary active transport > ABC superfamily > ABC2 family > subfamily ABCA transporter
Species: Quercus lobata
Database: MapMan bin assignment (PLAZA 5.0)
Identifier: 24.1.3.2.1
Parent bin: Solute transport > primary active transport > ABC superfamily > ABC2 family

Genes assigned to this bin (11):
QL10p015990, QL10p016116, QL10p016072, LOC115963552, QL10p016023, QL08p006538, QL93p0043_0077, QL93p0043_0065, QL93p0043_0039, LOC115963977, QL10p016092
